Acetyl-CoA biosynthesis in Pasteurella bettyae CCUG 2042

Class: Metabolic intermediate biosynthesis. Proteins placed by automatic annotation (unreviewed entries).

Sub-pathway: acetyl-CoA from acetate
Step 1 of 2: acetate kinase (EC 2.7.2.1). Genes: ackA (HMPREF1052_0207, I3DI26)
  acetate + ATP = acetyl phosphate + ADP [RHEA:11352]
Step 2 of 2: phosphate acetyltransferase (EC 2.3.1.8). Genes: pta (HMPREF1052_0208, I3DIN7)
  acetyl-CoA + phosphate = acetyl phosphate + CoA [RHEA:19521]
